Amino sugar and nucleotide sugar metabolism - Borrelia maritima
KEGG pathway bmat00520
Organism: Borrelia maritima (Prokaryotes > Bacteria > Spirochaetota > Borreliella)
Genes are placed on KEGG's reference pathway by orthology. The organism may not use every step.
Only part of this genome's gene assignments is listed here.
Class: Metabolism > Glycan biosynthesis and metabolism

Reactions:
- UDP-N-acetyl-alpha-D-glucosamine => UDP-N-acetyl-3-(1-carboxyvinyl)-D-glucosamine. Phosphoenolpyruvate + UDP-N-acetyl-alpha-D-glucosamine <=> UDP-N-acetyl-3-(1-carboxyvinyl)-D-glucosamine + Orthophosphate (R00660, EC 2.5.1.7). Catalysed by UDP-N-acetylglucosamine 1-carboxyvinyltransferase: murA (DB723_02365).
- D-Glucose 1-phosphate <=> UDP-glucose. UTP + D-Glucose 1-phosphate <=> Diphosphate + UDP-glucose (R00289, EC 2.7.7.9). Catalysed by UTP--glucose-1-phosphate uridylyltransferase: DB723_01015.
- D-Fructose 6-phosphate <=> D-Mannose 6-phosphate. D-Mannose 6-phosphate <=> D-Fructose 6-phosphate (R00772, EC 5.3.1.8). Catalysed by mannose-6-phosphate isomerase: manA (DB723_02005).
- N-Acetyl-D-glucosamine 6-phosphate => D-Glucosamine 6-phosphate. N-Acetyl-D-glucosamine 6-phosphate + H2O <=> D-Glucosamine 6-phosphate + Acetate (R02059, EC 3.5.1.25). Catalysed by N-acetylglucosamine-6-phosphate deacetylase: nagA (DB723_00725).
- N-Acetyl-D-glucosamine => N-Acetyl-D-glucosamine 6-phosphate. Protein N(pi)-phospho-L-histidine + N-Acetyl-D-glucosamine <=> Protein histidine + N-Acetyl-D-glucosamine 6-phosphate (R05199, EC 2.7.1.193). Catalysed by sugar PTS system EIIA component: DB723_02780.
- N-Acetylmuramate => N-Acetylmuramic acid 6-phosphate. N-Acetylmuramate + Protein N(pi)-phospho-L-histidine <=> N-Acetylmuramic acid 6-phosphate + Protein histidine (R08559, EC 2.7.1.192). Catalysed by sugar PTS system EIIA component: DB723_02780.
- D-Glucose => alpha-D-Glucose 6-phosphate. Protein N(pi)-phospho-L-histidine + D-Glucose <=> Protein histidine + alpha-D-Glucose 6-phosphate (R02738, EC 2.7.1.199). Catalysed by sugar PTS system EIIA component: DB723_02780; maltose/glucose PTS system EIICB component: DB723_00565, DB723_03250, DB723_05040.
